A KEGG organism pathway
Organism: Gordonia phthalatica (Prokaryotes > Bacteria > Actinomycetota > Gordonia)
Derived from the reference map by orthology, which does not show that the pathway is active here.
Only part of this genome's gene assignments is listed here.

Reactions
L-Tyrosine <=> 3-(4-Hydroxyphenyl)pyruvate. L-Tyrosine + 2-Oxoglutarate <=> 3-(4-Hydroxyphenyl)pyruvate + L-Glutamate (R00734, EC 2.6.1.9). Catalysed by histidinol-phosphate aminotransferase: ACH46_01520, ACH46_12230, ACH46_12920.

Name of this pathway: Novobiocin biosynthesis - Gordonia phthalatica
KEGG pathway goq00401
Class: Metabolism > Biosynthesis of other secondary metabolites
